Organism: Persephonella hydrogeniphila. Proteins placed by automatic annotation (unreviewed entries).

Sub-pathway: isopentenyl diphosphate from 1-deoxy-D-xylulose 5-phosphate
Step 1 of 6: 1-deoxy-D-xylulose-5-phosphate reductoisomerase (EC 1.1.1.267). Genes: dxr (SAMN06265182_0609, A0A285NA90)
  2-C-methyl-D-erythritol 4-phosphate + NADP(+) = 1-deoxy-D-xylulose 5-phosphate + NADPH + H(+) [RHEA:13717]
Step 2 of 6: 2-C-methyl-D-erythritol 4-phosphate cytidylyltransferase (EC 2.7.7.60). Genes: ispD (SAMN06265182_2088, A0A285NUN8)
  2-C-methyl-D-erythritol 4-phosphate + CTP + H(+) = 4-CDP-2-C-methyl-D-erythritol + diphosphate [RHEA:13429]
Step 3 of 6: 4-(cytidine 5'-diphospho)-2-C-methyl-D-erythritol kinase (EC 2.7.1.148). Genes: ispE (SAMN06265182_1386, A0A285NGW8)
  4-CDP-2-C-methyl-D-erythritol + ATP = 4-CDP-2-C-methyl-D-erythritol 2-phosphate + ADP + H(+) [RHEA:18437]
Step 4 of 6: 2-C-methyl-D-erythritol 2,4-cyclodiphosphate synthase (EC 4.6.1.12). Genes: ispF (SAMN06265182_0368, A0A285N1S5)
  4-CDP-2-C-methyl-D-erythritol 2-phosphate = 2-C-methyl-D-erythritol 2,4-cyclic diphosphate + CMP [RHEA:23864]
Step 5 of 6: (E)-4-hydroxy-3-methylbut-2-enyl-diphosphate synthase (flavodoxin) (EC 1.17.7.3). Genes: ispG (SAMN06265182_1707, A0A285NQV0)
  (2E)-4-hydroxy-3-methylbut-2-enyl diphosphate + oxidized [flavodoxin] + H2O + 2 H(+) = 2-C-methyl-D-erythritol 2,4-cyclic diphosphate + reduced [flavodoxin] [RHEA:43604]
Step 6 of 6: 4-hydroxy-3-methylbut-2-enyl diphosphate reductase (EC 1.17.7.4). Genes: ispH (SAMN06265182_1585, A0A285NJI2)
  isopentenyl diphosphate + 2 oxidized [2Fe-2S]-[ferredoxin] + H2O = (2E)-4-hydroxy-3-methylbut-2-enyl diphosphate + 2 reduced [2Fe-2S]-[ferredoxin] + 2 H(+) [RHEA:24488]
  dimethylallyl diphosphate + 2 oxidized [2Fe-2S]-[ferredoxin] + H2O = (2E)-4-hydroxy-3-methylbut-2-enyl diphosphate + 2 reduced [2Fe-2S]-[ferredoxin] + 2 H(+) [RHEA:24825]

Pathway: isopentenyl diphosphate biosynthesis via DXP pathway (isoprenoid biosynthesis) in Persephonella hydrogeniphila.
